D-alanine biosynthesis in Gardnerella greenwoodii

Class: Amino-acid biosynthesis. Proteins placed by automatic annotation (unreviewed entries).

Sub-pathway: D-alanine from L-alanine
Step 1 of 1: alanine racemase (EC 5.1.1.1). Genes: alr (CJ216_01060, A0A2N6RXD9)
  L-alanine = D-alanine [RHEA:20249]
